Organism: Quercus lobata
Source: MapMan bin assignment (PLAZA 5.0)

Genes assigned to this bin (1):
- LOC115976253 (chaperone)

MapMan bin: Photosynthesis > photophosphorylation > cytochrome b6/f complex > assembly > assembly factor (HCF222)
Identifier: 1.1.2.9.4
Parent bin: Photosynthesis > photophosphorylation > cytochrome b6/f complex > assembly
